L-arginine biosynthesis in Lentzea albida

Class: Amino-acid biosynthesis. Proteins placed by automatic annotation (unreviewed entries).

Sub-pathway: N(2)-acetyl-L-ornithine from L-glutamate
Step 1 of 4: amino-acid N-acetyltransferase (EC 2.3.1.1); glutamate N-acetyltransferase (EC 2.3.1.35). Genes: argJ (SAMN04488000_119162, A0A1H9VW29)
  L-glutamate + acetyl-CoA = N-acetyl-L-glutamate + CoA + H(+) [RHEA:24292]
  N(2)-acetyl-L-ornithine + L-glutamate = N-acetyl-L-glutamate + L-ornithine [RHEA:15349]
Step 2 of 4: acetylglutamate kinase (EC 2.7.2.8). Genes: argB (SAMN04488000_119163, A0A1H9VW52)
  N-acetyl-L-glutamate + ATP = N-acetyl-L-glutamyl 5-phosphate + ADP [RHEA:14629]
Step 3 of 4: N-acetyl-gamma-glutamyl-phosphate reductase (EC 1.2.1.38). Genes: argC (SAMN04488000_119161, A0A1H9VWP7)
  N-acetyl-L-glutamate 5-semialdehyde + phosphate + NADP(+) = N-acetyl-L-glutamyl 5-phosphate + NADPH + H(+) [RHEA:21588]
Step 4 of 4: acetylornithine transaminase (EC 2.6.1.11). Genes: argD (SAMN04488000_119164, A0A1H9VVR3)
  N(2)-acetyl-L-ornithine + 2-oxoglutarate = N-acetyl-L-glutamate 5-semialdehyde + L-glutamate [RHEA:18049]

Sub-pathway: carbamoyl phosphate from bicarbonate
Step 1 of 1: carbamoyl-phosphate synthase (glutamine-hydrolyzing) (EC 6.3.5.5). Genes: carA (SAMN04488000_102679, A0A1H9FGI8)
  hydrogencarbonate + L-glutamine + 2 ATP + H2O = carbamoyl phosphate + L-glutamate + 2 ADP + phosphate + 2 H(+) [RHEA:18633]
  L-glutamine + H2O = L-glutamate + NH4(+) [RHEA:15889]
Step 1 of 1: carbamoyl-phosphate synthase (glutamine-hydrolyzing) (EC 6.3.5.5); carbamoyl-phosphate synthase (ammonia) (EC 6.3.4.16). Genes: carB (SAMN04488000_102678, A0A1H9FGJ3)
  hydrogencarbonate + L-glutamine + 2 ATP + H2O = carbamoyl phosphate + L-glutamate + 2 ADP + phosphate + 2 H(+) [RHEA:18633]
  hydrogencarbonate + NH4(+) + 2 ATP = carbamoyl phosphate + 2 ADP + phosphate + 2 H(+) [RHEA:18029]

Sub-pathway: L-arginine from L-ornithine and carbamoyl phosphate
Step 2 of 3: argininosuccinate synthase (EC 6.3.4.5). Genes: argG (SAMN04488000_102225, A0A1H9E9Q5)
  L-citrulline + L-aspartate + ATP = 2-(N(omega)-L-arginino)succinate + AMP + diphosphate + H(+) [RHEA:10932]
Step 3 of 3: argininosuccinate lyase (EC 4.3.2.1). Genes: argH (SAMN04488000_119168, A0A1H9VW26)
  2-(N(omega)-L-arginino)succinate = fumarate + L-arginine [RHEA:24020]

Not placed at a step:
Other members. Genes: argR (SAMN04488000_119166, A0A1H9VW79)
